A KEGG organism pathway
Organism: Staphylococcus debuckii (Prokaryotes > Bacteria > Bacilli > Staphylococcus)
Genes are placed on KEGG's reference pathway by orthology. The organism may not use every step.

Reactions:
  Catechol => 2-Hydroxymuconate semialdehyde. Catechol + Oxygen <=> 2-Hydroxymuconate semialdehyde (R00816, EC 1.13.11.2). Catalysed by catechol 2,3-dioxygenase: CNQ82_05865.
  2-Hydroxymuconate <=> gamma-Oxalocrotonate (R03966, EC 5.3.2.6). Catalysed by 4-oxalocrotonate tautomerase: CNQ82_06875.
  3-Oxoadipyl-CoA => Succinyl-CoA + Acetyl-CoA. Succinyl-CoA + Acetyl-CoA <=> CoA + 3-Oxoadipyl-CoA (R00829, EC 2.3.1.16). Catalysed by acetyl-CoA acyltransferase: CNQ82_01345.
  3-Hydroxypimeloyl-CoA => 3-Oxopimeloyl-CoA. 3-Hydroxypimeloyl-CoA + NAD+ <=> 3-Oxopimeloyl-CoA + NADH + H+ (R05305, EC 1.1.1.35). Catalysed by 3-hydroxyacyl-CoA dehydrogenase: CNQ82_01350.
  3-Oxopimeloyl-CoA => Glutaryl-CoA. 3-Oxopimeloyl-CoA + CoA <=> Glutaryl-CoA + Acetyl-CoA (R05586, EC 2.3.1.16). Catalysed by acetyl-CoA acyltransferase: CNQ82_01345.
  Glutaryl-CoA => Crotonoyl-CoA. Glutaryl-CoA + Electron-transferring flavoprotein <=> Crotonoyl-CoA + Reduced electron-transferring flavoprotein + CO2 (R02488, EC 1.3.8.6). Catalysed by glutaryl-CoA dehydrogenase: CNQ82_01355.
  Acetoacetyl-CoA => Acetyl-CoA. 2 Acetyl-CoA <=> CoA + Acetoacetyl-CoA (R00238, EC 2.3.1.16, 2.3.1.9). Catalysed by acetyl-CoA C-acetyltransferase: CNQ82_03100, CNQ82_11410; acetyl-CoA acyltransferase: CNQ82_01345.
  3-Sulfocatechol => 2-Hydroxymuconate. 3-Sulfocatechol + Oxygen + H2O <=> 2-Hydroxymuconate + Sulfite (R07795, EC 1.13.11.2). Catalysed by catechol 2,3-dioxygenase: CNQ82_05865.

The pathway described above: Benzoate degradation - Staphylococcus debuckii
KEGG pathway sdb00362
Class: Metabolism > Xenobiotics biodegradation and metabolism
